One subsystem of AGORA2 Paeniclostridium sordellii SSCC33587, a genome-scale metabolic model of Paeniclostridium sordellii SSCC33587, version 2.01: 149 reactions and 109 genes.
Reactions are grouped by the subsystem they have in other AGORA2 strains.

1. Demand for ATP, Cytosolic
   ATP + H2O → ADP + H+ + phosphate  (cytoplasm)

2. DNA replication
   → DNA replication  (cytoplasm)
   Genes: unknown gene and Paeniclostridium_sordellii_SSCC33587__.RAST.CDS.3350 and Paeniclostridium_sordellii_SSCC33587__.RAST.CDS.3336 and Paeniclostridium_sordellii_SSCC33587__.RAST.CDS.197 and unknown gene and (Paeniclostridium_sordellii_SSCC33587__.RAST.CDS.307 or Paeniclostridium_sordellii_SSCC33587__.RAST.CDS.2674 or Paeniclostridium_sordellii_SSCC33587__.RAST.CDS.383) and Paeniclostridium_sordellii_SSCC33587__.RAST.CDS.3338 and Paeniclostridium_sordellii_SSCC33587__.RAST.CDS.3342 and Paeniclostridium_sordellii_SSCC33587__.RAST.CDS.2113 and Paeniclostridium_sordellii_SSCC33587__.RAST.CDS.2198 and Paeniclostridium_sordellii_SSCC33587__.RAST.CDS.347 and unknown gene and Paeniclostridium_sordellii_SSCC33587__.RAST.CDS.3395 and unknown genes and Paeniclostridium_sordellii_SSCC33587__.RAST.CDS.2215 and Paeniclostridium_sordellii_SSCC33587__.RAST.CDS.3341 and Paeniclostridium_sordellii_SSCC33587__.RAST.CDS.2679 and Paeniclostridium_sordellii_SSCC33587__.RAST.CDS.346 and Paeniclostridium_sordellii_SSCC33587__.RAST.CDS.948 and Paeniclostridium_sordellii_SSCC33587__.RAST.CDS.2852 and (Paeniclostridium_sordellii_SSCC33587__.RAST.CDS.963 or Paeniclostridium_sordellii_SSCC33587__.RAST.CDS.2740 or Paeniclostridium_sordellii_SSCC33587__.RAST.CDS.3316) and Paeniclostridium_sordellii_SSCC33587__.RAST.CDS.1970

3. Protein biosynthesis
   → Protein biosynthesis  (cytoplasm)
   Genes: Paeniclostridium_sordellii_SSCC33587__.RAST.CDS.1906 and Paeniclostridium_sordellii_SSCC33587__.RAST.CDS.2924 and Paeniclostridium_sordellii_SSCC33587__.RAST.CDS.1959 and Paeniclostridium_sordellii_SSCC33587__.RAST.CDS.1915 and Paeniclostridium_sordellii_SSCC33587__.RAST.CDS.2137 and (Paeniclostridium_sordellii_SSCC33587__.RAST.CDS.1810 or Paeniclostridium_sordellii_SSCC33587__.RAST.CDS.3007) and Paeniclostridium_sordellii_SSCC33587__.RAST.CDS.1929 and Paeniclostridium_sordellii_SSCC33587__.RAST.CDS.2908 and Paeniclostridium_sordellii_SSCC33587__.RAST.CDS.1907 and Paeniclostridium_sordellii_SSCC33587__.RAST.CDS.198 and Paeniclostridium_sordellii_SSCC33587__.RAST.CDS.3335 and Paeniclostridium_sordellii_SSCC33587__.RAST.CDS.164 and Paeniclostridium_sordellii_SSCC33587__.RAST.CDS.1962 and unknown gene and Paeniclostridium_sordellii_SSCC33587__.RAST.CDS.1914 and Paeniclostridium_sordellii_SSCC33587__.RAST.CDS.3006 and Paeniclostridium_sordellii_SSCC33587__.RAST.CDS.1925 and Paeniclostridium_sordellii_SSCC33587__.RAST.CDS.1916 and Paeniclostridium_sordellii_SSCC33587__.RAST.CDS.1932 and Paeniclostridium_sordellii_SSCC33587__.RAST.CDS.2095 and Paeniclostridium_sordellii_SSCC33587__.RAST.CDS.2917 and Paeniclostridium_sordellii_SSCC33587__.RAST.CDS.1930 and Paeniclostridium_sordellii_SSCC33587__.RAST.CDS.397 and (Paeniclostridium_sordellii_SSCC33587__.RAST.CDS.3205 or Paeniclostridium_sordellii_SSCC33587__.RAST.CDS.2968) and Paeniclostridium_sordellii_SSCC33587__.RAST.CDS.274 and Paeniclostridium_sordellii_SSCC33587__.RAST.CDS.1922 and unknown gene and Paeniclostridium_sordellii_SSCC33587__.RAST.CDS.1917 and Paeniclostridium_sordellii_SSCC33587__.RAST.CDS.1968 and Paeniclostridium_sordellii_SSCC33587__.RAST.CDS.1924 and Paeniclostridium_sordellii_SSCC33587__.RAST.CDS.1957 and Paeniclostridium_sordellii_SSCC33587__.RAST.CDS.2115 and Paeniclostridium_sordellii_SSCC33587__.RAST.CDS.1953 and Paeniclostridium_sordellii_SSCC33587__.RAST.CDS.1919 and Paeniclostridium_sordellii_SSCC33587__.RAST.CDS.1902 and Paeniclostridium_sordellii_SSCC33587__.RAST.CDS.1921 and Paeniclostridium_sordellii_SSCC33587__.RAST.CDS.2126 and Paeniclostridium_sordellii_SSCC33587__.RAST.CDS.2916 and unknown gene and Paeniclostridium_sordellii_SSCC33587__.RAST.CDS.1933 and Paeniclostridium_sordellii_SSCC33587__.RAST.CDS.2206 and Paeniclostridium_sordellii_SSCC33587__.RAST.CDS.2457 and Paeniclostridium_sordellii_SSCC33587__.RAST.CDS.1943 and Paeniclostridium_sordellii_SSCC33587__.RAST.CDS.1928 and Paeniclostridium_sordellii_SSCC33587__.RAST.CDS.2911 and Paeniclostridium_sordellii_SSCC33587__.RAST.CDS.332 and Paeniclostridium_sordellii_SSCC33587__.RAST.CDS.177 and (Paeniclostridium_sordellii_SSCC33587__.RAST.CDS.1904 or Paeniclostridium_sordellii_SSCC33587__.RAST.CDS.2814) and unknown gene and Paeniclostridium_sordellii_SSCC33587__.RAST.CDS.1896 and Paeniclostridium_sordellii_SSCC33587__.RAST.CDS.1918 and Paeniclostridium_sordellii_SSCC33587__.RAST.CDS.1931 and Paeniclostridium_sordellii_SSCC33587__.RAST.CDS.1913 and Paeniclostridium_sordellii_SSCC33587__.RAST.CDS.1923 and Paeniclostridium_sordellii_SSCC33587__.RAST.CDS.2718 and Paeniclostridium_sordellii_SSCC33587__.RAST.CDS.2202 and (Paeniclostridium_sordellii_SSCC33587__.RAST.CDS.1823 or Paeniclostridium_sordellii_SSCC33587__.RAST.CDS.1945) and Paeniclostridium_sordellii_SSCC33587__.RAST.CDS.1963 and Paeniclostridium_sordellii_SSCC33587__.RAST.CDS.3317 and Paeniclostridium_sordellii_SSCC33587__.RAST.CDS.3249 and Paeniclostridium_sordellii_SSCC33587__.RAST.CDS.3315 and Paeniclostridium_sordellii_SSCC33587__.RAST.CDS.1926 and Paeniclostridium_sordellii_SSCC33587__.RAST.CDS.1927 and Paeniclostridium_sordellii_SSCC33587__.RAST.CDS.1897 and Paeniclostridium_sordellii_SSCC33587__.RAST.CDS.166 and Paeniclostridium_sordellii_SSCC33587__.RAST.CDS.1905 and Paeniclostridium_sordellii_SSCC33587__.RAST.CDS.881 and Paeniclostridium_sordellii_SSCC33587__.RAST.CDS.1958 and Paeniclostridium_sordellii_SSCC33587__.RAST.CDS.2912 and Paeniclostridium_sordellii_SSCC33587__.RAST.CDS.3311 and Paeniclostridium_sordellii_SSCC33587__.RAST.CDS.1920 and Paeniclostridium_sordellii_SSCC33587__.RAST.CDS.3407 and Paeniclostridium_sordellii_SSCC33587__.RAST.CDS.273 and Paeniclostridium_sordellii_SSCC33587__.RAST.CDS.3241 and Paeniclostridium_sordellii_SSCC33587__.RAST.CDS.2098 and Paeniclostridium_sordellii_SSCC33587__.RAST.CDS.3364 and Paeniclostridium_sordellii_SSCC33587__.RAST.CDS.260

4. RNA transcription
   → RNA transcription  (cytoplasm)
   Genes: (Paeniclostridium_sordellii_SSCC33587__.RAST.CDS.949 or Paeniclostridium_sordellii_SSCC33587__.RAST.CDS.2484) and Paeniclostridium_sordellii_SSCC33587__.RAST.CDS.1960 and unknown gene and Paeniclostridium_sordellii_SSCC33587__.RAST.CDS.389 and Paeniclostridium_sordellii_SSCC33587__.RAST.CDS.2166 and Paeniclostridium_sordellii_SSCC33587__.RAST.CDS.1903 and Paeniclostridium_sordellii_SSCC33587__.RAST.CDS.3334 and Paeniclostridium_sordellii_SSCC33587__.RAST.CDS.2196 and unknown genes and Paeniclostridium_sordellii_SSCC33587__.RAST.CDS.1961 and Paeniclostridium_sordellii_SSCC33587__.RAST.CDS.2205 and unknown gene

Boundary reactions, cytoplasm, leaves the system: 4-Hydroxy-benzyl alcohol; 5-deoxyribose; Hydroquinone; Biotin.

Boundary reactions, extracellular, both ways: meso-2,6-Diaminoheptanedioate; 4-Aminobutanoate; L-cysteate(1-); Acetate; Acetaldehyde; N-acetyl-D-glucosamine; Adenosine; Adenosylcobalamin; D-alanine; L-alanine; L-alanyl-L-aspartate; L-alanyl-L-glutamine; L-alanyl-L-glutamate; L-alanylglycine; L-alanyl-L-histidine; L-alanyl-L-leucine; L-alanyl-L-threonine; Arbutin; L-arginine; Arsenobetaine; arsenite; arsenate; L-aspartate; (R)-3-hydroxybutyrate; Biotin; Butyrate; butanesulfonate; calcium(2+); Cob(I)alamin; Cob(II)alamin; Cadmium; cellobiose; L-cysteinylglycine; Methanethiol; Chloride; Carbon dioxide; Co2+; chromate; Cu2+; Cytidine; 2-deoxyadenosine; Deoxycytidine; Deoxyguanosine; Deoxyinosine; 2-deoxy-D-ribose; Deoxyuridine; ethanesulfonate; Ethanol; Fe2+; Fe3+; Ferrichrome; Folate; Formate; D-Fructose; galactitol; D-Glucosamine; D-glucose; L-glutamate; Glycine; Glycyl-L-asparagine; Glycyl-L-aspartate; glycine betaine; Glycerol; Glycerol 3-phosphate; Gly-Cys; Glycyl-L-glutamine; Glycyl-L-glutamate; Glycylleucine; Glycyl-L-methionine; Glycylphenylalanine; Glycylproline; Glycyl-L-tyrosine; proton; Hydrogen; Water; hexanesulfonate; Hg2+; L-histidine; Hypoxanthine; L-isoleucine; Indole; Inosine; Isethionic acid; Isobutyrate, 2-Methylpropanoate; Isocaproate; Isovalerate, 3-Methylbutanoate; potassium; D-lactate; L-leucine; L-lysine; Maltose; D-Mannose; L-methionine; L-methionyl-L-alanine; magnesium; Mn2+; D-Mannitol; 3-(n-Morpholino)Propanesulfonic Acid; Menaquinone 7; methanesulfonate; Sodium; Nicotinate; Ammonium; O2; Ornithine; phenylacetate; Lead; L-phenylalanine; Protoheme; keto-phenylpyruvate; hydrogenphosphate; (R)-Pantothenate; Propionate; L-proline; Putrescine; Ubiquinone-8; D-ribose; Riboflavin; Salicin; D-glucitol; L-serine; Siroheme; sulfate; Spermidine; Succinate; Sucrose; sulfoacetate; Taurine; Thiamin; L-threonine; Thymidine; Trehalose; L-tryptophan; L-tyrosine; uracil; Urea; Uridine; L-valine; Zinc.

Boundary reactions, cytoplasm, both ways: Produced biomass; Peptidoglycan polymer (n-1 subunits).

Subsystem: Exchange/demand reaction